A KEGG organism pathway
Organism: Nocardiopsis eucommiae (Prokaryotes > Bacteria > Actinomycetota > Nocardiopsis)
Projected from a reference pathway through KEGG orthologs, so not all of it need apply to this organism.

Reactions:
* 1-Hydroxymethylnaphthalene => 1-Naphthaldehyde. 1-Hydroxymethylnaphthalene + NAD+ <=> 1-Naphthaldehyde + NADH + H+ (R06917, EC 1.1.1.1). Catalysed by alcohol dehydrogenase, propanol-preferring: KGD82_17655.
* (2-Naphthyl)methanol => 2-Naphthaldehyde. (2-Naphthyl)methanol + NAD+ <=> 2-Naphthaldehyde + NADH + H+ (R06927, EC 1.1.1.1). Catalysed by alcohol dehydrogenase, propanol-preferring: KGD82_17655.

The pathway described above: Naphthalene degradation - Nocardiopsis eucommiae
KEGG pathway nec00626
Class: Metabolism > Xenobiotics biodegradation and metabolism
